Pathway: Lysosome - Streptomyces spectabilis
KEGG pathway sspb04142
Organism: Streptomyces spectabilis (Prokaryotes > Bacteria > Actinomycetota > Streptomyces)
The steps and any description are KEGG's general ones. This genome's genes are matched to them by orthology.
Class: Cellular Processes > Transport and catabolism

[Genes]
* CP982_32555: alpha-L-fucosidase [K01206; EC 3.2.1.51]
* CP982_16550: beta-N-acetylhexosaminidase [K12373; EC 3.2.1.52]
* CP982_17450: beta-N-acetylhexosaminidase [K12373; EC 3.2.1.52]
* CP982_26180: beta-N-acetylglucosaminidase [K12373; EC 3.2.1.52]
* CP982_13210: exo-alpha-sialidase [K01186; EC 3.2.1.18]
* CP982_33450: laminin G [K01186; EC 3.2.1.18]
* CP982_16105: hyaluronidase [K01197; EC 3.2.1.35]
